Streptococcus pneumoniae 2245STDY5699394
========================================

Carbohydrate-active enzymes of this genome, by CAZy family (locus or protein name [GenBank protein]).
Taxonomy ID: 1313
Lineage: cellular organisms; Bacteria; Bacillati; Bacillota; Bacilli; Lactobacillales; Streptococcaceae; Streptococcus
Glycoside Hydrolases (GH) in 46 proteins; GlycosylTransferases (GT) in 27 proteins; Polysaccharide Lyases (PL) in 2 proteins; Carbohydrate Esterases (CE) in 3 proteins; Carbohydrate-Binding Modules (CBM) in 17 proteins

GH1
  SAMEA2341150_00586 (BglH) [VFH58322.1]
  SAMEA2341150_00361 (CelA) [VFH57212.1]
  SAMEA2341150_00504 (Lacg_1) [VFH57915.1]
  SAMEA2341150_01956 (Gmud_2) [VFH67275.1]
  SAMEA2341150_01173 (Lacg_2) [VFH61946.1]
  SAMEA2341150_00313 (Gmud_1) [VFH56974.1]
  SAMEA2341150_00719 (BglA) (fragment) [VFH59083.1]
GH2+CBM71+CBM71
  SAMEA2341150_00644 (LacZ) [VFH58670.1]
GH13
  SAMEA2341150_00399 (DexB) [VFH57402.1]
  SAMEA2341150_01347 (AmyS) [VFH63108.1]
  SAMEA2341150_01821 (GtfA) [VFH66386.1]
  SAMEA2341150_01027 (Nplt_1) (fragment) [VFH60900.1]
  SAMEA2341150_01028 (Nplt_2) (fragment) [VFH60906.1]
  SAMEA2341150_01809 (TreC) [VFH66308.1]
GH16
  SAMEA2341150_01737 (GlcA) [VFH65825.1]
GH20
  SAMEA2341150_02095 [VFH67985.1]
GH20+GH20
  SAMEA2341150_00120 (Strh_1) [VFH56019.1]
GH23
  SAMEA2341150_01009 [VFH60794.1]
  SAMEA2341150_00916 (IaP) [VFH60254.1]
GH25
  SAMEA2341150_01521 (LytC) [VFH64344.1]
  SAMEA2341150_00967 [VFH60558.1]
GH29
  SAMEA2341150_02100 [VFH68011.1]
GH31
  SAMEA2341150_00370 (YicI) [VFH57260.1]
GH32
  SAMEA2341150_01720 (SacA) [VFH65709.1]
  SAMEA2341150_01668 (ScrB) [VFH65364.1]
GH33
  SAMEA2341150_01622 (Nanb_1) (fragment) [VFH65040.1]
GH35
  SAMEA2341150_00122 (BgaC) [VFH56029.1]
GH36
  SAMEA2341150_01825 (AgaN) [VFH66412.1]
GH38
  SAMEA2341150_02097 (MngB) [VFH67996.1]
GH73
  SAMEA2341150_00946 (Lytb_3) [VFH60436.1]
GH77
  SAMEA2341150_02058 (MalM) [VFH67807.1]
GH85+CBM32
  SAMEA2341150_00523 (Strh_2) [VFH57996.1]
GH88
  SAMEA2341150_00379 (UgL) [VFH57306.1]
GH92
  SAMEA2341150_02099 [VFH68006.1]
GH95
  SAMEA2341150_01589 [VFH64822.1]
  SAMEA2341150_02113 [VFH68078.1]
GH98+CBM47+CBM47+CBM47
  SAMEA2341150_02112 [VFH68073.1]
GH101+CBM32
  SAMEA2341150_00417 [VFH57491.1]
GH125
  SAMEA2341150_02098 [VFH68001.1]
GH185
  SAMEA2341150_00502 [VFH57905.1]
GT2
  SAMEA2341150_01547 (GtrB) [VFH64529.1]
  SAMEA2341150_01331 (Hyad_2) [VFH63004.1]
  SAMEA2341150_00877 (fragment) [VFH60015.1]
  SAMEA2341150_00411 (WefD) [VFH57462.1]
  SAMEA2341150_00138 (fragment) [VFH56106.1]
  SAMEA2341150_00199 (Kfoc_2) [VFH56414.1]
  SAMEA2341150_00155 (PgaC) [VFH56192.1]
  SAMEA2341150_00410 (Hyad_1) [VFH57457.1]
  SAMEA2341150_00137 (Kfoc_1) (fragment) [VFH56101.1]
GT4
  SAMEA2341150_01076 (MgtA) [VFH61193.1]
  SAMEA2341150_01075 (CpoA) [VFH61186.1]
  SAMEA2341150_01332 (CotsA) [VFH63011.1]
  SAMEA2341150_00409 (WefM) [VFH57452.1]
  SAMEA2341150_00198 (MshA) (fragment) [VFH56409.1]
GT5
  SAMEA2341150_01119 (GlgA) [VFH61526.1]
GT8
  SAMEA2341150_00481 (fragment) [VFH57797.1]
GT14
  SAMEA2341150_00412 (EpsK) [VFH57466.1]
GT28
  SAMEA2341150_00682 (MurG) [VFH58897.1]
GT35
  SAMEA2341150_02057 (Glgp-2) [VFH67802.1]
GT51
  SAMEA2341150_02050 (Pbp1B) [VFH67768.1]
  SAMEA2341150_01948 (Pbp2A) [VFH67214.1]
  SAMEA2341150_00418 (Pbp1A) [VFH57495.1]
GT111
  SAMEA2341150_00406 (WciB) [VFH57437.1]
GT119
  SAMEA2341150_01066 (FtsW) [VFH61139.1]
  SAMEA2341150_00781 (RodA) [VFH59456.1]
GT121
  SAMEA2341150_01820 [VFH66379.1]
GTnc
  SAMEA2341150_00878 (fragment) [VFH60022.1]
PL12
  SAMEA2341150_00384 [VFH57331.1]
CE4
  SAMEA2341150_01435 (PgdA) [VFH63736.1]
CE7
  SAMEA2341150_01631 (CaH) [VFH65106.1]
CE9
  SAMEA2341150_01989 (NagA) [VFH67495.1]
CBM34+GH13
  SAMEA2341150_01026 (BbmA) (fragment) [VFH60894.1]
CBM40+GH33
  neuraminidase (Nana_3) [VFH65091.1]
  SAMEA2341150_01623 (Nanb_2) (fragment) [VFH65048.1]
CBM41+CBM41+CBM48+GH13
  SAMEA2341150_00316 (Pula_1) [VFH56989.1]
CBM41+CBM48+GH13
  SAMEA2341150_01114 (Pula_2) [VFH61485.1]
CBM47
  SAMEA2341150_00801 (FlaR) (fragment) [VFH59580.1]
  SAMEA2341150_00802 (Ply_1) (fragment) [VFH59584.1]
CBM48+GH13
  SAMEA2341150_01116 (GlgB) [VFH61502.1]
CBM50
  SAMEA2341150_01997 [VFH67543.1]
  SAMEA2341150_00160 (XlyA) [VFH56217.1]
CBM70+PL8
  SAMEA2341150_00372 [VFH57270.1]